Tetrahydrofolate interconversion in Methanoregula boonei 6A8

Class: One-carbon metabolism. Proteins placed by automatic annotation (unreviewed entries).

Member: glycine hydroxymethyltransferase (EC 2.1.2.1). Genes: glyA (Mboo_2187, A7IAE0)
  (6R)-5,10-methylene-5,6,7,8-tetrahydrofolate + glycine + H2O = (6S)-5,6,7,8-tetrahydrofolate + L-serine [RHEA:15481]
